A KEGG organism pathway
Organism: Neorickettsia risticii (Prokaryotes > Bacteria > Alphaproteobacteria > Neorickettsia)
Derived from the reference map by orthology, which does not show that the pathway is active here.

[Genes]
- NRI_0765: outer membrane efflux protein [K12340]
- secD (NRI_0598): protein-export membrane protein SecD [K03072]
- secF (NRI_0397): protein-export membrane protein SecF [K03074]
- NRI_0661: conserved domain protein [K03073]
- NRI_0842: preprotein translocase, SecG subunit [K03075]
- NRI_0276: preprotein translocase, SecY subunit [K03076]
- NRI_0313: preprotein translocase, YajC subunit [K03210]
- NRI_0383: inner membrane protein, 60 kDa [K03217]
- secA (NRI_0224): preprotein translocase, SecA subunit [K03070; EC 7.4.2.8]
- ftsY (NRI_0522): signal recognition particle-docking protein FtsY [K03110]
- secB (NRI_0347): protein-export chaperone SecB [K03071]
- ffh (NRI_0517): signal recognition particle protein [K03106; EC 3.6.5.4]
- NRI_0456: Twin-arginine translocation protein, TatA/E family [K03116]
- tatC (NRI_0128): twin arginine-targeting protein translocase TatC [K03118]
- NRI_0832: type IV secretion system protein VirB3 [K03198]
- NRI_0202: type IV secretion system protein VirB9 [K03204]
- virB9 (NRI_0717): type IV secretion system protein VirB9 [K03204]
- NRI_0827: type IV secretion system protein, VirB6 family [K03201]
- NRI_0828: type IV secretion system protein, VirB6 family [K03201]
- NRI_0829: type IV secretion system protein, VirB6 family [K03201]
- NRI_0830: type IV secretion system protein VirB6 [K03201]
- NRI_0203: type IV secretion system protein VirB8 [K03203]
- NRI_0718: type IV secretion system protein VirB8 [K03203]
- NRI_0715: type IV secretion system protein VirB10 [K03195]
- NRI_0737: type IV secretion system protein VirB4 [K03199; EC 7.4.2.8]
- NRI_0831: type IV secretion system protein VirB4 [K03199; EC 7.4.2.8]
- virB (NRI_0714): P-type DNA transfer ATPase VirB11 [K03196; EC 7.4.2.8]

The pathway described above: Bacterial secretion system - Neorickettsia risticii
KEGG pathway nri03070
Class: Environmental Information Processing > Membrane transport
